A KEGG organism pathway
Organism: Treponema paraluiscuniculi Cuniculi A (Prokaryotes > Bacteria > Spirochaetota > Treponema)
Derived from the reference map by orthology, which does not show that the pathway is active here.

Genes
  trcF (TPCCA_0344): transcription-repair coupling factor [K03723; EC 5.6.2.4]
  uvrA (TPCCA_0514): excision endonuclease subunit UvrA [K03701]
  uvrB (TPCCA_0116): excision endonuclease subunit UvrB [K03702]
  uvrC (TPCCA_0472): excision endonuclease subunit UvrC [K03703]
  uvrD (TPCCA_1028): excision endonuclease subunit UvrD [K03657; EC 5.6.2.4]
  TPCCA_0102: UvrD/REP family ATP-dependent DNA helicase [K03657; EC 5.6.2.4]
  lig (TPCCA_0634): DNA ligase (NAD(+)) [K01972; EC 6.5.1.2]
  TPCCA_0380: probable DNA repair helicase [K10843; EC 5.6.2.4]

This pathway is Nucleotide excision repair - Treponema paraluiscuniculi Cuniculi A.
KEGG pathway tpl03420
Class: Genetic Information Processing > Replication and repair
